Flagellar assembly - Lichenicola cladoniae
KEGG pathway lck02040
Organism: Lichenicola cladoniae (Prokaryotes > Bacteria > Alphaproteobacteria > Lichenicola)
Projected from a reference pathway through KEGG orthologs, so not all of it need apply to this organism.
Class: Cellular Processes > Cell motility

Genes:
fliE (HN018_16895): flagellar hook-basal body complex protein FliE [K02408]
fliF (HN018_00460): flagellar M-ring protein FliF [K02409]
fliG (HN018_00455): flagellar motor switch protein FliG [K02410]
HN018_00450: hypothetical protein [K02411]
fliI (HN018_00400): flagellar protein export ATPase FliI [K02412; EC 7.4.2.8]
HN018_00395: flagellar FliJ family protein [K02413]
HN018_00470: flagellar hook-length control protein FliK [K02414]
HN018_14645: hypothetical protein [K02415]
fliM (HN018_14640): flagellar motor switch protein FliM [K02416]
fliN (HN018_00445): flagellar motor switch protein FliN [K02417]
HN018_16910: flagellar biosynthetic protein FliO [K02418]
fliP (HN018_16915): flagellar type III secretion system pore protein FliP [K02419]
HN018_16890: flagellar biosynthetic protein FliQ [K02420]
HN018_16885: flagellar biosynthetic protein FliR [K02421]
flhA (HN018_00435): flagellar biosynthesis protein FlhA [K02400]
HN018_16880: EscU/YscU/HrcU family type III secretion system export apparatus switch protein [K02401]
flgA (HN018_14660): flagellar basal body P-ring formation protein FlgA [K02386]
HN018_16905: flagellar biosynthesis protein FlgB [K02387]
flgC (HN018_16900): flagellar basal body rod protein FlgC [K02388]
HN018_00465: flagellar biosynthesis protein FlgD [K02389]
HN018_00475: flagellar hook-basal body complex protein [K02390]
flgF (HN018_14650): flagellar basal-body rod protein FlgF [K02391]
flgG (HN018_14655): flagellar basal-body rod protein FlgG [K02392]
HN018_14665: flagellar basal body L-ring protein FlgH [K02393]
HN018_14680: flagellar basal body P-ring protein FlgI [K02394]
HN018_14685: chemotaxis protein chel [K02395]
HN018_00480: flagellar hook-associated protein FlgK [K02396]
HN018_00485: flagellin [K02397]
HN018_00495: flagellin [K02406]
motA (HN018_18745): flagellar motor stator protein MotA [K02556]
HN018_18750: OmpA family protein [K02557]
HN018_01175: amino acid ABC transporter substrate-binding protein [K02424]
rpoD (HN018_05690): RNA polymerase sigma factor RpoD [K03086]
rpoN (HN018_10035): RNA polymerase factor sigma-54 [K03092]
HN018_00440: sigma-54-dependent Fis family transcriptional regulator [K10943]
